Organism: Mus musculus (translated from human by orthology)
Modification: phosphorylation
Evidence: text mining, prediction, high-throughput screens or automatic expansion of pathway diagrams; not curated as such by hand; the effect may be indirect

Proteins and sites reported downstream:
1. Chek1: Ser345 [REACH; PMID 25898113]

Upstream protein: Atl1
Protein name: Atlastin-1